A KEGG organism pathway
Organism: Streptomyces qinzhouensis (Prokaryotes > Bacteria > Actinomycetota > Streptomyces)
Genes are placed on KEGG's reference pathway by orthology. The organism may not use every step.

## Reaction sequence 1 (genes listed for only part of it)
Step 1: L-Tyrosine <=> 3-(4-Hydroxyphenyl)pyruvate. L-Tyrosine + 2-Oxoglutarate <=> 3-(4-Hydroxyphenyl)pyruvate + L-Glutamate (R00734, EC 2.6.1.1, 2.6.1.9). Catalysed by aspartate aminotransferase: FQU76_00410, FQU76_20505, FQU76_33330; histidinol-phosphate aminotransferase: FQU76_06000, FQU76_06865, hisC (FQU76_16190).
Step 2: 3-(4-Hydroxyphenyl)pyruvate => Homogentisate. 3-(4-Hydroxyphenyl)pyruvate + Oxygen <=> Homogentisate + CO2 (R02521, EC 1.13.11.27). Catalysed by 4-hydroxyphenylpyruvate dioxygenase: hppD (FQU76_10940).
Step 3: Homogentisate => 4-Maleylacetoacetate. Homogentisate + Oxygen <=> 4-Maleylacetoacetate (R02519, EC 1.13.11.5). Catalysed by homogentisate 1,2-dioxygenase: FQU76_05285.
Step 4: 4-Maleylacetoacetate => 4-Fumarylacetoacetate. Reaction R03181. No gene is listed for this step.
Step 5: 4-Fumarylacetoacetate => Acetoacetate + Fumarate. Acetoacetate + Fumarate <=> 4-Fumarylacetoacetate + H2O (R01364, EC 3.7.1.2). Catalysed by fumarylacetoacetase: fahA (FQU76_20250).

## Reaction sequence 2 (genes listed for only part of it)
Step 1: L-Tyrosine => 3,4-Dihydroxy-L-phenylalanine. L-Tyrosine + Oxygen <=> 3,4-Dihydroxy-L-phenylalanine + H2O (R00731, EC 1.14.18.1). Catalysed by tyrosinase: FQU76_00655, FQU76_22085.
Step 2: 3,4-Dihydroxy-L-phenylalanine => Dopamine. 3,4-Dihydroxy-L-phenylalanine <=> Dopamine + CO2 (R02080, EC 4.1.1.28). Catalysed by aromatic-L-amino-acid/L-tryptophan decarboxylase: FQU76_27325.
Step 3: Dopamine => L-Noradrenaline. Reaction R02535. No gene is listed for this step.
Step 4: L-Noradrenaline => L-Adrenaline. Reaction R02533. No gene is listed for this step.

## Further reactions
  5,6-Dihydroxyindole => Indole-5,6-quinone. 2 5,6-Dihydroxyindole + Oxygen <=> 2 Indole-5,6-quinone + 2 H2O (R04884, EC 1.14.18.1). Catalysed by tyrosinase: FQU76_00655, FQU76_22085.
  L-Tyrosine => Tyramine. L-Tyrosine <=> Tyramine + CO2 (R00736, EC 4.1.1.28). Catalysed by aromatic-L-amino-acid/L-tryptophan decarboxylase: FQU76_27325.
  Maleylpyruvate <=> 3-Fumarylpyruvate (R03868, EC 5.2.1.4). Catalysed by maleylpyruvate isomerase: FQU76_06400.
  4-Hydroxyphenylacetate => 3,4-Dihydroxyphenylacetate. 4-Hydroxyphenylacetate + Oxygen + NADH + H+ <=> 3,4-Dihydroxyphenylacetate + NAD+ + H2O (R02698, EC 1.14.14.9). Catalysed by 4-hydroxyphenylacetate 3-monooxygenase: FQU76_24155.
  L-Tyrosine => Dopaquinone. 3,4-Dihydroxy-L-phenylalanine + L-Tyrosine + Oxygen <=> Dopaquinone + 3,4-Dihydroxy-L-phenylalanine + H2O (R02078, EC 1.14.18.1). Catalysed by tyrosinase: FQU76_00655, FQU76_22085.
  Succinate semialdehyde => Succinate. Succinate semialdehyde + NAD+ + H2O <=> Succinate + NADH + H+ (R00713, EC 1.2.1.16). Catalysed by succinate-semialdehyde dehydrogenase / glutarate-semialdehyde dehydrogenase: FQU76_01775, FQU76_21095.
  Succinate semialdehyde => Succinate. Succinate semialdehyde + NADP+ + H2O <=> Succinate + NADPH + H+ (R00714, EC 1.2.1.16, 1.2.1.79). Catalysed by succinate-semialdehyde dehydrogenase / glutarate-semialdehyde dehydrogenase: FQU76_01775, FQU76_21095.
  3-Hydroxyphenylacetate => 3,4-Dihydroxyphenylacetate. 3-Hydroxyphenylacetate + Oxygen + NADH + H+ <=> 3,4-Dihydroxyphenylacetate + NAD+ + H2O (R03299, EC 1.14.14.9). Catalysed by 4-hydroxyphenylacetate 3-monooxygenase: FQU76_24155.
  3,4-Dihydroxyphenylethyleneglycol <=> 3,4-Dihydroxymandelaldehyde. 3,4-Dihydroxyphenylethyleneglycol + NAD+ <=> 3,4-Dihydroxymandelaldehyde + NADH + H+ (R04880, EC 1.1.1.1). Catalysed by S-(hydroxymethyl)glutathione dehydrogenase / alcohol dehydrogenase: FQU76_08290, FQU76_30945.

This pathway is Tyrosine metabolism - Streptomyces qinzhouensis.
KEGG pathway sqz00350
Class: Metabolism > Amino acid metabolism
